DNA replication in Pseudidiomarina tainanensis

Class: Genetic information processing. Proteins placed by automatic annotation (unreviewed entries).

Member: ribonucleoside-diphosphate reductase (EC 1.17.4.1). Genes: SAMN04488070_0427 (A0A1I6GBC8), DET45_10238 (A0A317QC98)
  a 2'-deoxyribonucleoside 5'-diphosphate + [thioredoxin]-disulfide + H2O = a ribonucleoside 5'-diphosphate + [thioredoxin]-dithiol [RHEA:23252]
Other members. Genes: SAMN04488070_0426 (A0A1I6GBD1), DET45_10237 (A0A317QBC9)
